One subsystem of EMBL GEMs Piscicoccus intestinalis NBRC 104926, a genome-scale metabolic model of Piscicoccus intestinalis NBRC 104926: 5 reactions and 3 genes.
The model file names no subsystems; reactions are grouped by the subsystem or pathway that their identifiers have in BiGG, VMH, KEGG or MetaCyc, so a group may be only a fragment of its pathway.

1. 3-hydroxyacyl-CoA dehydratase (3-hydroxyisobutyryl-CoA) (mitochondria), EC 4.2.1.17
   H2O + 2-Methylprop-2-enoyl-CoA -> (S)-3-Hydroxyisobutyryl-CoA  (cytosol)

2. 2 Methylprop 2 enoyl CoA  2 Methylbut 2 enoyl CoA, EC 4.2.1.17
   H2O + Trans-2-Methylbut-2-enoyl-CoA <-> (S)-3-Hydroxy-2-methylbutyryl-CoA  (cytosol)
   Genes: WP_068433016.1

3. 3 hydroxyacyl CoA dehydrogenase  2 Methylacetoacetyl CoA, EC 1.1.1.35
   NAD+ + (S)-3-Hydroxy-2-methylbutyryl-CoA <-> H+ + NADH + 2-Methyl-3-acetoacetyl-CoA  (cytosol)

4. 2-Methylacetyl-CoA thiolase, EC 2.3.1.9
   CoA + 2-Methyl-3-acetoacetyl-CoA -> Acetyl-CoA + Propanoyl-CoA  (cytosol)
   Genes: WP_068428104.1 or WP_068430639.1

5. 2-oxoisovalerate dehydrogenase (acylating; 3-methyl-2-oxopentanoate), EC 1.2.1.25
   (S)-3-Methyl-2-oxopentanoate + CoA + NAD+ -> CO2 + NADH + 2-Methylbutanoyl-CoA  (cytosol)

Genes: WP_068433016.1, WP_068428104.1, WP_068430639.1

Subsystem: Valine, leucine and isoleucine degradation